Organism: Panicum hallii
Source: MapMan bin assignment (PLAZA 5.0)

Genes assigned to this bin (12):
Pahal.1G094600, Pahal.1G123000, Pahal.2G007700, Pahal.2G439400, Pahal.3G208600, Pahal.4G111900, Pahal.4G112400, Pahal.4G112500, Pahal.5G164100, Pahal.5G164200, Pahal.5G439300, Pahal.9G083300

MapMan bin: Protein modification > phosphorylation > TKL protein kinase superfamily > protein kinase (LRR-XV)
Identifier: 18.4.1.15
Parent bin: Protein modification > phosphorylation > TKL protein kinase superfamily
